XMP biosynthesis via de novo pathway in Aspergillus chevalieri

Class: Purine metabolism. Proteins placed by automatic annotation (unreviewed entries).

Sub-pathway: XMP from IMP
Step 1 of 1: IMP dehydrogenase (EC 1.1.1.205). Genes: ACHE_20708S (A0A7R7ZK08)
  IMP + NAD(+) + H2O = XMP + NADH + H(+) [RHEA:11708]
